Organism: Helicobacter bilis ATCC 43879
Category: Metabolite Pathway / Metabolic
Propagated by homology from SMP0290493

## Summary
The salAR operon in Acinetobacter sp. strain ADP1 is a sophisticated regulatory unit that plays a crucial role in the catabolism of salicylate, a compound that can originate from sources such as ethyl salicylate. When the concentration of salicylate in the environment reaches a high level, it acts as an inducer for the regulatory protein SalR. Upon its activation, SalR binds to the promoter region of the salAR operon, initiating the transcription of its genes. This process primarily enhances the expression of salA, which encodes salicylate hydroxylase. This enzyme catalyzes the conversion of salicylate into catechol, an important metabolic intermediate. Once produced, catechol is further processed by the catBCIJFD operon, which is integral to the subsequent degradation pathway. This operon facilitates the transformation of catechol into 3-Oxoadipate , which is then broken down into succinate. Succinate is a pivotal component that enters the tricarboxylic acid (TCA) cycle, thereby contributing to the organism’s energy production. Through this metabolic route, Acinetobacter sp. strain ADP1 not only efficiently utilizes salicylate and its derivatives as carbon sources but also integrates the breakdown products into its broader energy-generating pathways. This seamless transition from salicylate to catechol and subsequently to succinate underscores the intricacy and efficiency of metabolic regulation in responses to environmental cues, illustrating the organism's ability to adapt to diverse substrates and optimize its energy yield.

## Proteins
Acylphosphatase; DNA-directed RNA polymerase subunit alpha; RpoA

## Genes in the diagram
HRAG_01272, HRAG_00878, grpE, rpoA, HRAG_00222, HRAG_01435

## Compounds and other labels in the diagram
Catechol; NAD; NADH; Oxygen; Promoter; Protein; Salicylic acid; Water

Pathway: Catabolism of salicylate esters (SalAR Operon activation) (SMP0538959)